Organism: Calamus simplicifolius
Source: MapMan bin assignment (PLAZA 5.0)

Genes assigned to this bin (1):
- CALSI_Maker00030793

MapMan bin: RNA biosynthesis > RNA polymerase III-dependent transcription > TFIIIb transcription factor complex > component BRF1
Identifier: 15.4.3.1
Parent bin: RNA biosynthesis > RNA polymerase III-dependent transcription > TFIIIb transcription factor complex
